# KEGG_FERREDOXIN-NITRITE_REDUCTASE

Organism: Populus trichocarpa
Source: PlantGSEA

ferredoxin-nitrite reductase

Genes (1):
- Potri.004G140800
